Mc2r
Organism: Rattus norvegicus

Ligands in cell-cell communication lists:
1. Asip (Agouti-signaling protein): listed by ConnectomeDB2025; inferred from the human pair; PMID 9058374
2. Pomc (Pro-opiomelanocortin): listed by ConnectomeDB2025; inferred from the human pair; PMID 12213892